A KEGG organism pathway
Organism: Pseudomonas zeae (Prokaryotes > Bacteria > other Gammaproteobacteria > Pseudomonas)
Derived from the reference map by orthology, which does not show that the pathway is active here.

Reaction sequence 1:
1. L-Tyrosine <=> 3-(4-Hydroxyphenyl)pyruvate. L-Tyrosine + 2-Oxoglutarate <=> 3-(4-Hydroxyphenyl)pyruvate + L-Glutamate (R00734, EC 2.6.1.1, 2.6.1.57, 2.6.1.9). Catalysed by aspartate aminotransferase: HU754_009040; histidinol-phosphate aminotransferase: hisC (HU754_005815), hisC (HU754_021545); aromatic-amino-acid transaminase: HU754_019650.
2. 3-(4-Hydroxyphenyl)pyruvate => Homogentisate. 3-(4-Hydroxyphenyl)pyruvate + Oxygen <=> Homogentisate + CO2 (R02521, EC 1.13.11.27). Catalysed by 4-hydroxyphenylpyruvate dioxygenase: hppD (HU754_013530).
3. Homogentisate => 4-Maleylacetoacetate. Homogentisate + Oxygen <=> 4-Maleylacetoacetate (R02519, EC 1.13.11.5). Catalysed by homogentisate 1,2-dioxygenase: hmgA (HU754_006010).
4. 4-Maleylacetoacetate <=> 4-Fumarylacetoacetate (R03181, EC 5.2.1.2). Catalysed by maleylacetoacetate isomerase: maiA (HU754_006020).
5. 4-Fumarylacetoacetate => Acetoacetate + Fumarate. Acetoacetate + Fumarate <=> 4-Fumarylacetoacetate + H2O (R01364, EC 3.7.1.2). Catalysed by fumarylacetoacetase: fahA (HU754_006015).

Further reactions:
* 5-Carboxymethyl-2-hydroxymuconate <=> 5-Carboxy-2-oxohept-3-enedioate (R04379, EC 5.3.3.10). Catalysed by 5-carboxymethyl-2-hydroxymuconate isomerase: HU754_008425.
* L-Tyrosine => 3,4-Dihydroxy-L-phenylalanine. L-Tyrosine + Oxygen <=> 3,4-Dihydroxy-L-phenylalanine + H2O (R00731, EC 1.14.18.1). Catalysed by tyrosinase: HU754_014905, HU754_027935.
* 5,6-Dihydroxyindole => Indole-5,6-quinone. 2 5,6-Dihydroxyindole + Oxygen <=> 2 Indole-5,6-quinone + 2 H2O (R04884, EC 1.14.18.1). Catalysed by tyrosinase: HU754_014905, HU754_027935.
* Tyramine => 4-Hydroxyphenylacetaldehyde. Tyramine + H2O + Oxygen <=> 4-Hydroxyphenylacetaldehyde + Ammonia + Hydrogen peroxide (R02382, EC 1.4.3.4). Catalysed by monoamine oxidase: HU754_028225.
* L-Tyrosine => Dopaquinone. 3,4-Dihydroxy-L-phenylalanine + L-Tyrosine + Oxygen <=> Dopaquinone + 3,4-Dihydroxy-L-phenylalanine + H2O (R02078, EC 1.14.18.1). Catalysed by tyrosinase: HU754_014905, HU754_027935.
* Succinate semialdehyde => Succinate. Succinate semialdehyde + NAD+ + H2O <=> Succinate + NADH + H+ (R00713, EC 1.2.1.16). Catalysed by succinate-semialdehyde dehydrogenase / glutarate-semialdehyde dehydrogenase: gabD (HU754_001990), HU754_017885, HU754_026335.
* Succinate semialdehyde => Succinate. Succinate semialdehyde + NADP+ + H2O <=> Succinate + NADPH + H+ (R00714, EC 1.2.1.16, 1.2.1.79). Catalysed by succinate-semialdehyde dehydrogenase / glutarate-semialdehyde dehydrogenase: gabD, HU754_017885, HU754_026335.
* Dopamine => 3,4-Dihydroxyphenylacetaldehyde. Dopamine + H2O + Oxygen <=> 3,4-Dihydroxyphenylacetaldehyde + Ammonia + Hydrogen peroxide (R04300, EC 1.4.3.4). Catalysed by monoamine oxidase: HU754_028225.
* 3-Methoxytyramine => 3-Methoxy-4-hydroxyphenylacetaldehyde. 3-Methoxytyramine + H2O + Oxygen <=> 3-Methoxy-4-hydroxyphenylacetaldehyde + Hydrogen peroxide + Ammonia (R04890, EC 1.4.3.4). Catalysed by monoamine oxidase: HU754_028225.
* L-Noradrenaline => 3,4-Dihydroxymandelaldehyde. L-Noradrenaline + H2O + Oxygen <=> 3,4-Dihydroxymandelaldehyde + Ammonia + Hydrogen peroxide (R02532, EC 1.4.3.4). Catalysed by monoamine oxidase: HU754_028225.
* L-Normetanephrine => 3-Methoxy-4-hydroxyphenylglycolaldehyde. L-Normetanephrine + H2O + Oxygen <=> 3-Methoxy-4-hydroxyphenylglycolaldehyde + Ammonia + Hydrogen peroxide (R04893, EC 1.4.3.4). Catalysed by monoamine oxidase: HU754_028225.
* L-Adrenaline => 3,4-Dihydroxymandelaldehyde. L-Adrenaline + H2O + Oxygen <=> 3,4-Dihydroxymandelaldehyde + Methylamine + Hydrogen peroxide (R02919, EC 1.4.3.4). Catalysed by monoamine oxidase: HU754_028225.
* L-Metanephrine => 3-Methoxy-4-hydroxyphenylglycolaldehyde. L-Metanephrine + H2O + Oxygen <=> 3-Methoxy-4-hydroxyphenylglycolaldehyde + Hydrogen peroxide + Methylamine (R04894, EC 1.4.3.4). Catalysed by monoamine oxidase: HU754_028225.
* 3,4-Dihydroxyphenylethyleneglycol <=> 3,4-Dihydroxymandelaldehyde. 3,4-Dihydroxyphenylethyleneglycol + NAD+ <=> 3,4-Dihydroxymandelaldehyde + NADH + H+ (R04880, EC 1.1.1.1). Catalysed by S-(hydroxymethyl)glutathione dehydrogenase / alcohol dehydrogenase: HU754_007150; alcohol dehydrogenase: yiaY (HU754_008035).

This pathway is Tyrosine metabolism - Pseudomonas zeae.
KEGG pathway pze00350
Class: Metabolism > Amino acid metabolism

Modules complete in this genome:
* Tyrosine degradation, tyrosine => homogentisate (M00044)
